(R)-pantothenate biosynthesis in Cyclobacterium lianum

Class: Cofactor biosynthesis. Proteins placed by automatic annotation (unreviewed entries).

Sub-pathway: (R)-pantoate from 3-methyl-2-oxobutanoate
Step 1 of 2: 3-methyl-2-oxobutanoate hydroxymethyltransferase (EC 2.1.2.11). Genes: panB (SAMN04488057_11075, A0A1M7PS97)
  (6R)-5,10-methylene-5,6,7,8-tetrahydrofolate + 3-methyl-2-oxobutanoate + H2O = 2-dehydropantoate + (6S)-5,6,7,8-tetrahydrofolate [RHEA:11824]
Step 2 of 2: 2-dehydropantoate 2-reductase (EC 1.1.1.169). Genes: SAMN04488057_103282 (A0A1M7LH32)
  (R)-pantoate + NADP(+) = 2-dehydropantoate + NADPH + H(+) [RHEA:16233]

Sub-pathway: beta-alanine from L-aspartate
Step 1 of 1: aspartate 1-decarboxylase (EC 4.1.1.11). Genes: panD (SAMN04488057_101328, A0A1M7IHB6)
  L-aspartate + H(+) = beta-alanine + CO2 [RHEA:19497]

Sub-pathway: (R)-pantothenate from (R)-pantoate and beta-alanine
Step 1 of 1: pantoate--beta-alanine ligase (AMP-forming) (EC 6.3.2.1). Genes: panC (SAMN04488057_101329, A0A1M7IH64)
  (R)-pantoate + beta-alanine + ATP = (R)-pantothenate + AMP + diphosphate + H(+) [RHEA:10912]
